# Lipoic acid metabolism - Fischerella sp. NIES-3754
KEGG pathway fis00785
Organism: Fischerella sp. NIES-3754 (Prokaryotes > Bacteria > Cyanobacteriota > Fischerella)
Genes are placed on KEGG's reference pathway by orthology. The organism may not use every step.
Class: Metabolism > Metabolism of cofactors and vitamins

Pyruvate oxidation, pyruvate => acetyl-CoA (module M00307, complete in this genome)
1. Pyruvate + Thiamin diphosphate => 2-(alpha-Hydroxyethyl)thiamine diphosphate. Pyruvate + Thiamin diphosphate <=> 2-(alpha-Hydroxyethyl)thiamine diphosphate + CO2 (R00014, EC 1.2.4.1). Catalysed by pyruvate dehydrogenase E1 component subunit alpha: FIS3754_38960; pyruvate dehydrogenase E1 component subunit beta: FIS3754_15150.
2. 2-(alpha-Hydroxyethyl)thiamine diphosphate + Enzyme N6-(lipoyl)lysine <=> [Dihydrolipoyllysine-residue acetyltransferase] S-acetyldihydrolipoyllysine + Thiamin diphosphate (R03270, EC 1.2.4.1). Catalysed by pyruvate dehydrogenase E1 component subunit alpha: FIS3754_38960; pyruvate dehydrogenase E1 component subunit beta: FIS3754_15150.
3. [Dihydrolipoyllysine-residue acetyltransferase] S-acetyldihydrolipoyllysine => Acetyl-CoA + Enzyme N6-(dihydrolipoyl)lysine. Acetyl-CoA + Enzyme N6-(dihydrolipoyl)lysine <=> CoA + [Dihydrolipoyllysine-residue acetyltransferase] S-acetyldihydrolipoyllysine (R02569, EC 2.3.1.12). Catalysed by pyruvate dehydrogenase E2 component (dihydrolipoyllysine-residue acetyltransferase): FIS3754_38240.
- Alternative to steps 1-3: Pyruvate => Acetyl-CoA. Pyruvate + CoA + NAD+ <=> Acetyl-CoA + CO2 + NADH + H+ (R00209, EC 1.2.1.104). Catalysed by pyruvate dehydrogenase E1 component subunit alpha: FIS3754_38960; pyruvate dehydrogenase E1 component subunit beta: FIS3754_15150; dihydrolipoyl dehydrogenase: FIS3754_32060; pyruvate dehydrogenase E2 component (dihydrolipoyllysine-residue acetyltransferase): FIS3754_38240. Alternatively: 2 Reduced ferredoxin + Acetyl-CoA + CO2 + 2 H+ <=> 2 Oxidized ferredoxin + Pyruvate + CoA (R01196, EC 1.2.7.1). Catalysed by pyruvate-ferredoxin/flavodoxin oxidoreductase: FIS3754_23450, FIS3754_27370. Alternatively: Pyruvate + CoA + Oxidized flavodoxin <=> Acetyl-CoA + CO2 + Reduced flavodoxin (R10866, EC 1.2.8.1). Catalysed by pyruvate-ferredoxin/flavodoxin oxidoreductase: FIS3754_23450, FIS3754_27370.
4. Enzyme N6-(dihydrolipoyl)lysine <=> Enzyme N6-(lipoyl)lysine. Enzyme N6-(dihydrolipoyl)lysine + NAD+ <=> Enzyme N6-(lipoyl)lysine + NADH + H+ (R07618, EC 1.8.1.4). Catalysed by dihydrolipoyl dehydrogenase: FIS3754_32060.

Lipoic acid biosynthesis, plants and bacteria, octanoyl-ACP => dihydrolipoyl-E2/H (module M00881, complete in this genome)
1. Octanoyl-[acp] => [Lipoyl-carrier protein E2]-N6-octanoyl-L-lysine. Octanoyl-[acp] + Lipoyl-carrier protein E2 <=> [Lipoyl-carrier protein E2]-N6-octanoyl-L-lysine + Acyl-carrier protein (R12427, EC 2.3.1.181). Catalysed by lipoyl(octanoyl) transferase: FIS3754_12620.
2. [Lipoyl-carrier protein E2]-N6-octanoyl-L-lysine => Enzyme N6-(dihydrolipoyl)lysine. [Lipoyl-carrier protein E2]-N6-octanoyl-L-lysine + [Fe-S] cluster scaffold protein carrying a [4Fe-4S]2+ cluster + 2 S-Adenosyl-L-methionine + 2 Reduced [2Fe-2S] ferredoxin + 8 H+ <=> Enzyme N6-(dihydrolipoyl)lysine + [Fe-S] cluster scaffold protein + 2 Hydrogen sulfide + 4 Fe2+ + 2 L-Methionine + 2 5'-Deoxyadenosine + 2 Oxidized [2Fe-2S] ferredoxin (R12423, EC 2.8.1.8). Catalysed by lipoyl synthase: FIS3754_11770, FIS3754_37400.
3. From the substrate of step 1: Octanoyl-[acp] => [Glycine cleavage system H]-N6-octanoyl-L-lysine. Octanoyl-[acp] + Glycine cleavage system H <=> [Glycine cleavage system H]-N6-octanoyl-L-lysine + Acyl-carrier protein (R12428, EC 2.3.1.181). Catalysed by lipoyl(octanoyl) transferase: FIS3754_12620.
4. [Glycine cleavage system H]-N6-octanoyl-L-lysine => Dihydrolipoylprotein. [Glycine cleavage system H]-N6-octanoyl-L-lysine + [Fe-S] cluster scaffold protein carrying a [4Fe-4S]2+ cluster + 2 S-Adenosyl-L-methionine + 2 Reduced [2Fe-2S] ferredoxin + 8 H+ <=> Dihydrolipoylprotein + [Fe-S] cluster scaffold protein + 2 Hydrogen sulfide + 4 Fe2+ + 2 L-Methionine + 2 5'-Deoxyadenosine + 2 Oxidized [2Fe-2S] ferredoxin (R12424, EC 2.8.1.8). Catalysed by lipoyl synthase: FIS3754_11770, FIS3754_37400.

Glycine cleavage system (module M00621, complete in this genome)
1. Glycine + Lipoylprotein <=> [Protein]-S8-aminomethyldihydrolipoyllysine + CO2 (R03425, EC 1.4.4.2). Catalysed by glycine cleavage system P protein (glycine dehydrogenase): FIS3754_07860.
2. [Protein]-S8-aminomethyldihydrolipoyllysine + Tetrahydrofolate <=> Dihydrolipoylprotein + 5,10-Methylenetetrahydrofolate + Ammonia (R04125, EC 2.1.2.10). Catalysed by glycine cleavage system T protein (aminomethyltransferase): FIS3754_07840.
3. Dihydrolipoylprotein <=> Lipoylprotein. Dihydrolipoylprotein + NAD+ <=> Lipoylprotein + NADH + H+ (R03815, EC 1.8.1.4). Catalysed by dihydrolipoyl dehydrogenase: FIS3754_32060.
4. From the substrate of step 2: Glycine + Tetrahydrofolate => Ammonia + 5,10-Methylenetetrahydrofolate. Glycine + Tetrahydrofolate + NAD+ <=> 5,10-Methylenetetrahydrofolate + Ammonia + CO2 + NADH + H+ (R01221, EC 1.4.1.27). Catalysed by glycine cleavage system P protein (glycine dehydrogenase): FIS3754_07860; dihydrolipoyl dehydrogenase: FIS3754_32060; glycine cleavage system T protein (aminomethyltransferase): FIS3754_07840; glycine cleavage system H protein: FIS3754_07850.

Further reactions
- (R)-Lipoate => Lipoyl-AMP. ATP + (R)-Lipoate <=> Diphosphate + Lipoyl-AMP (R07770, EC 6.3.1.20). Catalysed by lipoate---protein ligase: FIS3754_48200.
- Octanoic acid => [Lipoyl-carrier protein E2]-N6-octanoyl-L-lysine. ATP + Octanoic acid + Lipoyl-carrier protein E2 <=> [Lipoyl-carrier protein E2]-N6-octanoyl-L-lysine + AMP + Diphosphate (R12429, EC 6.3.1.20). Catalysed by lipoate---protein ligase: FIS3754_48200.
- (R)-Lipoate => Lipoylprotein. ATP + (R)-Lipoate + Glycine cleavage system H <=> Lipoylprotein + AMP + Diphosphate (R12433, EC 6.3.1.20). Catalysed by lipoate---protein ligase: FIS3754_48200.
- Dihydrolipoate => Dihydrolipoyl-AMP. ATP + Dihydrolipoate <=> Dihydrolipoyl-AMP + Diphosphate (R12434). Catalysed by lipoate---protein ligase: FIS3754_48200.
- (R)-Lipoate => Enzyme N6-(lipoyl)lysine. ATP + (R)-Lipoate + Lipoyl-carrier protein E2 <=> Enzyme N6-(lipoyl)lysine + AMP + Diphosphate (R12449, EC 6.3.1.20). Catalysed by lipoate---protein ligase: FIS3754_48200.

Modules complete in this genome
- Glycine cleavage system (M00621)
- Pyruvate oxidation, pyruvate => acetyl-CoA (M00307)
- Lipoic acid biosynthesis, plants and bacteria, octanoyl-ACP => dihydrolipoyl-E2/H (M00881)
